MapMan bin: Protein modification > dephosphorylation > protein serine/threonine protein phosphatase activities > PPP Fe/Zn-dependent protein phosphatase activities
Species: Solanum tuberosum
Database: MapMan bin assignment (Mercator4 v7, UniTato)
Identifier: 18.5.1.1
Parent bin: Protein modification > dephosphorylation > protein serine/threonine protein phosphatase activities
Child terms with annotated genes: 18 > 5 > 1 > 1 > 7 (4); 18 > 5 > 1 > 1 > 3 (6); Protein modification > dephosphorylation > protein serine/threonine protein phosphatase activities > PPP Fe/Zn-dependent protein phosphatase activities > PP2A-class protein phosphatase complexes (29); Protein modification > dephosphorylation > protein serine/threonine protein phosphatase activities > PPP Fe/Zn-dependent protein phosphatase activities > PP1-class protein phosphatase complex (8); 18 > 5 > 1 > 1 > 4 (1); 18 > 5 > 1 > 1 > 5 (2); 18 > 5 > 1 > 1 > 6 (2); Protein modification > dephosphorylation > protein serine/threonine protein phosphatase activities > PPP Fe/Zn-dependent protein phosphatase activities > Shewanella-like protein phosphatase *(SLP) (2)

18 > 5 > 1 > 1 > 7 (4):
Soltu.DM.01G006350, Soltu.DM.11G024770, Soltu.DM.06G029350, Soltu.DM.09G022670

18 > 5 > 1 > 1 > 3 (6):
- PGSC0003DMG402008641
- Soltu.DM.01G019900
- Soltu.DM.01G019910
- Soltu.DM.03G010360
- Soltu.DM.07G026720
- Soltu.DM.12G001630

Protein modification > dephosphorylation > protein serine/threonine protein phosphatase activities > PPP Fe/Zn-dependent protein phosphatase activities > PP2A-class protein phosphatase complexes (29):
- Sotub05g015420
- Soltu.DM.05G002820
- Soltu.DM.06G019700
- Soltu.DM.04G006950
- Soltu.DM.05G006870
- Soltu.DM.04G000130
- Soltu.DM.12G009710
- Soltu.DM.06G022760
- Soltu.DM.01G001500
- Soltu.DM.04G001870
- Soltu.DM.07G016320
- Soltu.DM.09G005170
- Soltu.DM.02G033860
- Soltu.DM.01G010360
- Soltu.DM.01G028660
- Soltu.DM.05G026210
- Soltu.DM.10G024460
- Soltu.DM.01G022380
- Soltu.DM.05G025530
- Soltu.DM.06G025160
- Soltu.DM.12G024760
- LOC102590822 (serine/threonine protein phosphatase 2A 57 kDa regulatory subunit B')
- Soltu.DM.03G036140
- Sotub09g007950
- Soltu.DM.01G051340
- Soltu.DM.01G013460
- Soltu.DM.06G026700
- Soltu.DM.05G010730
- Soltu.DM.02G010680

Protein modification > dephosphorylation > protein serine/threonine protein phosphatase activities > PPP Fe/Zn-dependent protein phosphatase activities > PP1-class protein phosphatase complex (8):
Soltu.DM.01G039580, Soltu.DM.05G013120, Soltu.DM.05G025610, Soltu.DM.06G003680, Soltu.DM.06G007230, Soltu.DM.06G014600, Soltu.DM.06G031750, Soltu.DM.09G026660

18 > 5 > 1 > 1 > 4 (1):
- Soltu.DM.07G021880

18 > 5 > 1 > 1 > 5 (2):
Soltu.DM.03G023890, Soltu.DM.06G027330

18 > 5 > 1 > 1 > 6 (2):
Soltu.DM.02G022140 Soltu.DM.12G027860

Protein modification > dephosphorylation > protein serine/threonine protein phosphatase activities > PPP Fe/Zn-dependent protein phosphatase activities > Shewanella-like protein phosphatase *(SLP) (2):
Soltu.DM.06G032580 Soltu.DM.08G005820
